L-arabinan degradation in Glaucomycena venus

Class: Glycan metabolism. Proteins placed by automatic annotation (unreviewed entries).

Other members. Genes: MVEN_01782300 (A0A8H6XI46), MVEN_01746800 (A0A8H6XMU6), MVEN_01604300 (A0A8H6XPY4), MVEN_01481900 (A0A8H6XSI5), MVEN_01527100 (A0A8H6XVW0), MVEN_01393100 (A0A8H6XYW2), MVEN_00916300 (A0A8H6YB48), MVEN_02250700 (A0A8H7CF58), MVEN_01780900 (A0A8H7CMR6), MVEN_01462100 (A0A8H7CT42), MVEN_00416900 (A0A8H7D7S6), MVEN_00420200 (A0A8H7DAC6)
